MapMan bin: Phytohormone action > cytokinin > perception and signal transduction > signalling pathway activator (CKI1)
Species: Populus trichocarpa
Database: MapMan bin assignment (PLAZA 5.0)
Identifier: 11.4.2.3
Parent bin: Phytohormone action > cytokinin > perception and signal transduction

Genes assigned to this bin (3):
- LOC127905706 (histidine kinase CKI1-like)
- LOC7478906 (histidine kinase CKI1)
- LOC7491262 (histidine kinase CKI1)
